Organism: Cenchrus purpureus
Source: MapMan bin assignment (PLAZA 5.0)

Sulfhydryl oxidase (3):
GWHGAORA054992, GWHGAORA026661, GWHGAORA054989

Carrier (5):
GWHGAORA022174, GWHGAORA024613, GWHGAORA059934, GWHGAORA059975, GWHGAORA062395

MapMan bin: Protein modification > cysteine disulfide formation > mitochondrion
Identifier: 18.12.3
Parent bin: Protein modification > cysteine disulfide formation
Child terms with annotated genes: Protein modification > cysteine disulfide formation > mitochondrion > sulfhydryl oxidase (ERV1) (3); Protein modification > cysteine disulfide formation > mitochondrion > disulfide carrier protein (MIA40) (5)
